Organism: Callithrix jacchus

Ligands in cell-cell communication lists:
1. [this receptor]: listed by ConnectomeDB2025; inferred from the human pair; PMID 25171406

Receptor: PCDHGA4